L-phenylalanine degradation in Planotetraspora phitsanulokensis

Class: Amino-acid degradation. Proteins placed by automatic annotation (unreviewed entries).

Other members. Genes: Pph01_67210 (A0A8J3XMG5)
